Bile acid biosynthesis in Geotrypetes seraphini

Class: Lipid metabolism. Proteins placed by automatic annotation (unreviewed entries).

Other members. Genes: CYP7A1 (A0A6P8QPZ7)
